One subsystem of Path2Models BMID000000141880, a genome-scale metabolic model of Mycobacterium ulcerans (strain Agy99): 48 reactions and 19 genes.
The model assigns no subsystems; reactions are grouped by the KEGG pathway of their KEGG reaction, so a group may be only a fragment of its pathway. Arrows are two-way because the pipeline did not curate directions.

- Oleoyl-[acyl-carrier protein] + 2 H2O + an oxidized electron acceptor <=> Octadecanoyl-[acyl-carrier protein] + AH2 + dioxygen in the intracellular. Acyl-[acyl-carrier-protein],hydrogen-donor:oxygen oxidoreductase (EC 1.14.19.2), encoded by MUL_0187 or MUL_0445 or MUL_3646.
- H(+) + NADH(2-) + (2E)-Octadecenoyl-[acp] <=> Octadecanoyl-[acyl-carrier protein] + NAD(+) in the intracellular. R07765 (EC 1.3.1.93), encoded by MUL_3818.
- stearate + holo-[acyl-carrier protein] <=> Octadecanoyl-[acyl-carrier protein] + H2O in the intracellular. R08163 (EC 3.1.2.14), encoded by MUL_3818.
- H(+) + NADH(2-) + But-2-enoyl-[acyl-carrier protein] <=> Butyryl-[acp] + NAD(+) in the intracellular. Butyryl-[acyl-carrier protein]:malonyl-CoA C-acyltransferase(decarboxylating, oxoacyl- and enoyl-reducing) (EC 1.3.1.9, 2.3.1.86), encoded by MUL_3818.
- CO(2) + 3-Oxohexanoyl-[acp] + holo-[acyl-carrier protein] <=> carboxyacetyl-[acyl-carrier protein] + Butyryl-[acp] in the intracellular. butyryl-[acyl-carrier protein]:malonyl-[acyl-carrier-protein] C-acyltransferase (decarboxylating) (EC 2.3.1.179, 2.3.1.180, 2.3.1.41, 2.3.1.85, 2.3.1.86), encoded by MUL_3818.
- H(+) + But-2-enoyl-[acyl-carrier protein] + NADPH <=> Butyryl-[acp] + NADP(+) in the intracellular. Butyryl-[acyl-carrier protein]:malonyl-CoA C-acyltransferase(decarboxylating, oxoacyl- and enoyl-reducing and thioester-hydrolysing) (EC 1.3.1.10), encoded by MUL_3818.
- H(+) + 3-Oxostearoyl-[acp] + NADPH <=> 3-Hydroxyoctadecanoyl-[acp] + NADP(+) in the intracellular. R07763 (EC 1.1.1.100), encoded by MUL_1166 or MUL_3898 or MUL_4065 or MUL_4124 or MUL_4361 or MUL_3818.
- H2O + (2E)-Octadecenoyl-[acp] <=> 3-Hydroxyoctadecanoyl-[acp] in the intracellular. R07764 (EC 4.2.1.134), encoded by MUL_3818.
- H(+) + 3-oxopalmitoyl-[acyl-carrier protein] + NADPH <=> (3R)-3-Hydroxypalmitoyl-[acyl-carrier protein] + NADP(+) in the intracellular. (3R)-3-Hydroxypalmitoyl-[acyl-carrier-protein]:NADP+ oxidoreductase (EC 1.1.1.100, 2.3.1.85, 2.3.1.86), encoded by MUL_1166 or MUL_3898 or MUL_4065 or MUL_4124 or MUL_4361 or MUL_3818.
- H2O + trans-Hexadec-2-enoyl-[acp] <=> (3R)-3-Hydroxypalmitoyl-[acyl-carrier protein] in the intracellular. (3R)-3-Hydroxypalmitoyl-[acyl-carrier-protein] hydro-lyase (EC 2.3.1.85, 2.3.1.86, 4.2.1.59, 4.2.1.61), encoded by MUL_3818.
- H(+) + 3-Oxotetradecanoyl-[acp] + NADPH <=> (3R)-3-Hydroxytetradecanoyl-[acyl-carrier protein] + NADP(+) in the intracellular. (3R)-3-Hydroxytetradecanoyl-[acyl-carrier-protein]:NADP+ oxidoreductase (EC 1.1.1.100, 2.3.1.85, 2.3.1.86), encoded by MUL_1166 or MUL_3898 or MUL_4065 or MUL_4124 or MUL_4361 or MUL_3818.
- H2O + trans-Tetradec-2-enoyl-[acp] <=> (3R)-3-Hydroxytetradecanoyl-[acyl-carrier protein] in the intracellular. (3R)-3-Hydroxypalmitoyl-[acyl-carrier-protein] hydro-lyase (EC 2.3.1.85, 2.3.1.86, 4.2.1.59, 4.2.1.61), encoded by MUL_3818.
- H(+) + 3-Oxododecanoyl-[acp] + NADPH <=> (R)-3-Hydroxydodecanoyl-[acp] + NADP(+) in the intracellular. (3R)-3-Hydroxydodecanoyl-[acyl-carrier-protein]:NADP+ oxidoreductase (EC 1.1.1.100, 2.3.1.85, 2.3.1.86), encoded by MUL_1166 or MUL_3898 or MUL_4065 or MUL_4124 or MUL_4361 or MUL_3818.
- H2O + trans-Dodec-2-enoyl-[acp] <=> (R)-3-Hydroxydodecanoyl-[acp] in the intracellular. (3R)-3-Hydroxybutanoyl-[acyl-carrier-protein] hydro-lyase (EC 2.3.1.85, 2.3.1.86, 4.2.1.58, 4.2.1.59, 4.2.1.60, 4.2.1.61), encoded by MUL_3818.
- H(+) + 3-Oxodecanoyl-[acp] + NADPH <=> (3R)-3-Hydroxydecanoyl-[acyl-carrier protein] + NADP(+) in the intracellular. (3R)-3-Hydroxydecanoyl-[acyl-carrier-protein]:NADP+ oxidoreductase (EC 1.1.1.100, 2.3.1.85, 2.3.1.86), encoded by MUL_1166 or MUL_3898 or MUL_4065 or MUL_4124 or MUL_4361 or MUL_3818.
- H2O + trans-Dec-2-enoyl-[acp] <=> (3R)-3-Hydroxydecanoyl-[acyl-carrier protein] in the intracellular. (3R)-3-Hydroxybutanoyl-[acyl-carrier-protein] hydro-lyase (EC 2.3.1.85, 2.3.1.86, 4.2.1.58, 4.2.1.59, 4.2.1.60, 4.2.1.61), encoded by MUL_3818.
- H(+) + 3-Oxooctanoyl-[acp] + NADPH <=> (3R)-3-Hydroxyoctanoyl-[acyl-carrier protein] + NADP(+) in the intracellular. (3R)-3-Hydroxyoctanoyl-[acyl-carrier-protein]:NADP+ oxidoreductase (EC 1.1.1.100, 2.3.1.85, 2.3.1.86), encoded by MUL_1166 or MUL_3898 or MUL_4065 or MUL_4124 or MUL_4361 or MUL_3818.
- H2O + trans-Oct-2-enoyl-[acp] <=> (3R)-3-Hydroxyoctanoyl-[acyl-carrier protein] in the intracellular. (3R)-3-Hydroxybutanoyl-[acyl-carrier-protein] hydro-lyase (EC 2.3.1.85, 2.3.1.86, 4.2.1.58, 4.2.1.59, 4.2.1.61), encoded by MUL_3818.
- H(+) + 3-Oxohexanoyl-[acp] + NADPH <=> (R)-3-Hydroxyhexanoyl-[acp] + NADP(+) in the intracellular. (3R)-3-Hydroxyhexanoyl-[acyl-carrier-protein]:NADP+ oxidoreductase (EC 1.1.1.100, 2.3.1.85, 2.3.1.86), encoded by MUL_1166 or MUL_3898 or MUL_4065 or MUL_4124 or MUL_4361 or MUL_3818.
- H2O + trans-Hex-2-enoyl-[acp] <=> (R)-3-Hydroxyhexanoyl-[acp] in the intracellular. (3R)-3-Hydroxybutanoyl-[acyl-carrier-protein] hydro-lyase (EC 2.3.1.85, 2.3.1.86, 4.2.1.58, 4.2.1.59), encoded by MUL_3818.
- H(+) + acetoacetyl-[acyl-carrier protein] + NADPH <=> NADP(+) + (3R)-3-Hydroxybutanoyl-[acyl-carrier protein] in the intracellular. (3R)-3-Hydroxybutanoyl-[acyl-carrier protein]:NADP+ oxidoreductase (EC 1.1.1.100, 2.3.1.85, 2.3.1.86), encoded by MUL_1166 or MUL_3898 or MUL_4065 or MUL_4124 or MUL_4361 or MUL_3818.
- H2O + But-2-enoyl-[acyl-carrier protein] <=> (3R)-3-Hydroxybutanoyl-[acyl-carrier protein] in the intracellular. (3R)-3-Hydroxybutanoyl-[acyl-carrier-protein] hydro-lyase (EC 4.2.1.58, 4.2.1.59), encoded by MUL_3818.
- H(+) + trans-Hexadec-2-enoyl-[acp] + NADPH <=> NADP(+) + palmitoyl-[acyl-carrier protein] in the intracellular. Hexadecanoyl-[acyl-carrier protein:malonyl-CoA C-acyltransferase(decarboxylating, oxoacyl- and enoyl-reducing and thioester-hydrolysing) (EC 1.3.1.10, 2.3.1.85), encoded by MUL_3818.
- 2 H2O + an oxidized electron acceptor + Hexadecenoyl-[acyl-carrier protein] <=> AH2 + dioxygen + palmitoyl-[acyl-carrier protein] in the intracellular. R08161 (EC 1.14.19.2), encoded by MUL_0187 or MUL_0445 or MUL_3646.
- H(+) + NADH(2-) + trans-Hexadec-2-enoyl-[acp] <=> NAD(+) + palmitoyl-[acyl-carrier protein] in the intracellular. Hexadecanoyl-[acyl-carrier protein]:malonyl-CoA C-acyltransferase(decarboxylating, oxoacyl- and enoyl-reducing) (EC 1.3.1.9, 2.3.1.86), encoded by MUL_3818.
- CO(2) + 3-Oxostearoyl-[acp] + holo-[acyl-carrier protein] <=> carboxyacetyl-[acyl-carrier protein] + palmitoyl-[acyl-carrier protein] in the intracellular. R07762 (EC 2.3.1.179, 2.3.1.199, 2.3.1.41), encoded by MUL_3818.
- H2O + palmitoyl-[acyl-carrier protein] <=> H(+) + palmitate + holo-[acyl-carrier protein] in the intracellular. Oleoyl-[acyl-carrier protein] hydrolase (EC 2.3.1.85, 3.1.2.14), encoded by MUL_3818.
- CoA + acetyl-[acyl-carrier protein] <=> acetyl-CoA(4-) + holo-[acyl-carrier protein] in the intracellular. acetyl-CoA:[acyl-carrier-protein] S-acetyltransferase (EC 2.3.1.179, 2.3.1.180, 2.3.1.38, 2.3.1.41, 2.3.1.85, 2.3.1.86), encoded by MUL_3531 or MUL_3818.
- acetyl-[acyl-carrier protein] + carboxyacetyl-[acyl-carrier protein] <=> acetoacetyl-[acyl-carrier protein] + CO(2) + holo-[acyl-carrier protein] in the intracellular. Acyl-[acyl-carrier-protein]:malonyl-[acyl-carrier-protein] C-acyltransferase (decarboxylating) (EC 2.3.1.179, 2.3.1.180, 2.3.1.41, 2.3.1.85, 2.3.1.86), encoded by MUL_3531 or MUL_3818.
- CoA + carboxyacetyl-[acyl-carrier protein] <=> malonyl-CoA(5-) + holo-[acyl-carrier protein] in the intracellular. Malonyl-CoA:[acyl-carrier-protein] S-malonyltransferase (EC 2.3.1.0, 2.3.1.39, 2.3.1.85, 2.3.1.86), encoded by MUL_0738 or MUL_1306.
- CO(2) + 3-Oxooctanoyl-[acp] + holo-[acyl-carrier protein] <=> carboxyacetyl-[acyl-carrier protein] + Hexanoyl-[acp] in the intracellular. hexanoyl-[acyl-carrier protein]:malonyl-[acyl-carrier-protein] C-acyltransferase (decarboxylating) (EC 2.3.1.179, 2.3.1.180, 2.3.1.41, 2.3.1.85, 2.3.1.86), encoded by MUL_3818.
- H(+) + NADH(2-) + trans-Hex-2-enoyl-[acp] <=> Hexanoyl-[acp] + NAD(+) in the intracellular. Hexanoyl-[acyl-carrier protein]:malonyl-CoA C-acyltransferase(decarboxylating, oxoacyl- and enoyl-reducing) (EC 1.3.1.9, 2.3.1.86), encoded by MUL_3818.
- H(+) + trans-Hex-2-enoyl-[acp] + NADPH <=> Hexanoyl-[acp] + NADP(+) in the intracellular. Hexanoyl-[acyl-carrier protein]:oxoacyl- and enoyl-reducing and thioester-hydrolysing) (EC 1.3.1.10, 2.3.1.85), encoded by MUL_3818.
- H(+) + trans-Tetradec-2-enoyl-[acp] + NADPH <=> NADP(+) + myristoyl-[acyl-carrier protein] in the intracellular. Tetradecanoyl-[acyl-carrier protein]:malonyl-CoA C-acyltransferase(decarboxylating, oxoacyl- and enoyl-reducing and thioester-hydrolysing) (EC 1.3.1.10, 2.3.1.85), encoded by MUL_3818.
- CO(2) + 3-oxopalmitoyl-[acyl-carrier protein] + holo-[acyl-carrier protein] <=> carboxyacetyl-[acyl-carrier protein] + myristoyl-[acyl-carrier protein] in the intracellular. Tetradecanoyl-[acyl-carrier protein]:malonyl-[acyl-carrier-protein] C-acyltransferase (decarboxylating) (EC 2.3.1.179, 2.3.1.180, 2.3.1.41, 2.3.1.85, 2.3.1.86), encoded by MUL_3818.
- CO(2) + 3-Oxodecanoyl-[acp] + holo-[acyl-carrier protein] <=> carboxyacetyl-[acyl-carrier protein] + octanoyl-[acyl-carrier protein] in the intracellular. Octanoyl-[acyl-carrier protein]:malonyl-[acyl-carrier-protein] C-acyltransferase (decarboxylating) (EC 2.3.1.179, 2.3.1.180, 2.3.1.41, 2.3.1.85, 2.3.1.86), encoded by MUL_3818.
- CO(2) + 3-Oxododecanoyl-[acp] + holo-[acyl-carrier protein] <=> decanoyl-[acyl-carrier protein] + carboxyacetyl-[acyl-carrier protein] in the intracellular. Decanoyl-[acyl-carrier protein]:malonyl-[acyl-carrier-protein] C-acyltransferase (decarboxylating) (EC 2.3.1.179, 2.3.1.180, 2.3.1.41, 2.3.1.85, 2.3.1.86), encoded by MUL_3818.
- H(+) + NADH(2-) + trans-Dec-2-enoyl-[acp] <=> decanoyl-[acyl-carrier protein] + NAD(+) in the intracellular. Decanoyl-[acyl-carrier protein]:malonyl-CoA C-acyltransferase(decarboxylating, oxoacyl- and enoyl-reducing) (EC 1.3.1.9, 2.3.1.86), encoded by MUL_3818.
- H(+) + trans-Dec-2-enoyl-[acp] + NADPH <=> decanoyl-[acyl-carrier protein] + NADP(+) in the intracellular. Decanoyl-[acyl-carrier protein]:malonyl-CoA C-acyltransferase(decarboxylating, oxoacyl- and enoyl-reducing and thioester-hydrolysing) (EC 1.3.1.10, 2.3.1.85), encoded by MUL_3818.
- H(+) + trans-Dodec-2-enoyl-[acp] + NADPH <=> NADP(+) + a dodecanoyl-[acp] in the intracellular. Dodecanoyl-[acyl-carrier protein]: malonyl-CoA C-acyltransferase(decarboxylating, oxoacyl- and enoyl-reducing and thioester-hydrolysing) (EC 1.3.1.10, 2.3.1.85), encoded by MUL_3818.
- CO(2) + 3-Oxotetradecanoyl-[acp] + holo-[acyl-carrier protein] <=> carboxyacetyl-[acyl-carrier protein] + a dodecanoyl-[acp] in the intracellular. dodecanoyl-[acyl-carrier-protein]:malonyl-[acyl-carrier-protein] C-acyltransferase (decarboxylating) (EC 2.3.1.179, 2.3.1.180, 2.3.1.41, 2.3.1.85, 2.3.1.86), encoded by MUL_3818.
- H(+) + NADH(2-) + trans-Dodec-2-enoyl-[acp] <=> a dodecanoyl-[acp] + NAD(+) in the intracellular. Dodecanoyl-[acyl-carrier protein]:malonyl-CoA C-acyltransferase(decarboxylating, oxoacyl- and enoyl-reducing) (EC 1.3.1.9, 2.3.1.86), encoded by MUL_3818.
- H2O + a dodecanoyl-[acp] <=> H(+) + laurate + holo-[acyl-carrier protein] in the intracellular. Dodecanoyl-[acyl-carrier-protein] hydrolase (EC 3.1.2.14, 3.1.2.21), no gene assigned.
- H(+) + NADH(2-) + trans-Oct-2-enoyl-[acp] <=> NAD(+) + octanoyl-[acyl-carrier protein] in the intracellular. Octanoyl-[acyl-carrier protein]:malonyl-CoA C-acyltransferase(decarboxylating, oxoacyl- and enoyl-reducing) (EC 1.3.1.9, 2.3.1.86), encoded by MUL_3818.
- H(+) + NADH(2-) + trans-Tetradec-2-enoyl-[acp] <=> myristoyl-[acyl-carrier protein] + NAD(+) in the intracellular. Tetradecanoyl-[acyl-carrier protein]:malonyl-CoA C-acyltransferase(decarboxylating, oxoacyl- and enoyl-reducing) (EC 1.3.1.9, 2.3.1.86), encoded by MUL_3818.
- H(+) + trans-Oct-2-enoyl-[acp] + NADPH <=> NADP(+) + octanoyl-[acyl-carrier protein] in the intracellular. Octanoyl-[acyl-carrier protein]:malonyl-CoA C-acyltransferase(decarboxylating, oxoacyl- and enoyl-reducing and thioester-hydrolysing) (EC 1.3.1.10, 2.3.1.85), encoded by MUL_3818.
- H(+) + malonyl-CoA(5-) + ADP + phosphate <=> acetyl-CoA(4-) + ATP + bicarbonate in the intracellular. Acetyl-CoA:carbon-dioxide ligase (ADP-forming) (EC 6.4.1.2), encoded by MUL_0237 or MUL_2637 or MUL_3779.
- diphosphate(3-) + AMP + palmitoyl-CoA <=> palmitate + CoA + ATP in the intracellular. Palmitate:CoA ligase (AMP-forming) (EC 6.2.1.12, 6.2.1.3), encoded by MUL_3274 or MUL_3431 or MUL_3542 or MUL_4349.

Subsystem: Fatty acid biosynthesis